Protein pupylation in Gordonia effusa NBRC 100432

Class: Protein modification. Proteins placed by automatic annotation (unreviewed entries).

Other members. Genes: pafA (GOEFS_120_00050, H0R644)
